Organism: Arabidopsis thaliana
Source: MapMan bin assignment (Mercator4 X4, Ensembl Plants 39)

Genes assigned to this bin (1):
- FUT12 (fucosyltransferase 12)

MapMan bin: Protein modification > N-linked glycosylation > complex N-glycan maturation > alpha-1,3-fucosyltransferase
Identifier: 18.1.6.8
Parent bin: Protein modification > N-linked glycosylation > complex N-glycan maturation
